Histidine metabolism in Bacillus shacheensis HNA 14
Subsystem of EMBL GEMs Bacillus shacheensis HNA 14, a genome-scale metabolic model of Bacillus shacheensis HNA 14. It holds 7 reactions and 7 genes.
The model file names no subsystems; reactions are grouped by the subsystem or pathway that their identifiers have in BiGG, VMH, KEGG or MetaCyc, so a group may be only a fragment of its pathway.

- Allantoate + H2O ⇌ (-)-Ureidoglycolate + Urea in the cytosol. Allantoate amidinohydrolase  reversible (EC 3.5.3.4), encoded by WP_059104558.1.
- H2O + L-Histidinol phosphate → L-Histidinol + Phosphate in the cytosol. Histidinol-phosphatase (EC 3.1.3.15), encoded by WP_059103787.1.
- H2O + L-Histidinol + 2 NAD+ → 3 H+ + L-Histidine + 2 NADH in the cytosol. Histidinol dehydrogenase (EC 1.1.1.23), encoded by WP_059103341.1.
- 1-(5-Phosphoribosyl)-5-[(5-phosphoribosylamino)methylideneamino]imidazole-4-carboxamide ⇌ 5-[(5-phospho-1-deoxyribulos-1-ylamino)methylideneamino]-1-(5-phosphoribosyl)imidazole-4-carboxamide in the cytosol. 1-(5-phosphoribosyl)-5-[(5-phosphoribosylamino)methylideneamino)imidazole-4-carboxamide isomerase (EC 5.3.1.16), encoded by WP_059103338.1.
- ATP + Alpha-D-Ribose 5-phosphate ⇌ AMP + H+ + 5-Phospho-alpha-D-ribose 1-diphosphate in the cytosol. Phosphoribosylpyrophosphate synthetase (EC 2.7.6.1), encoded by WP_059105309.1.
- ATP + 5-Phospho-alpha-D-ribose 1-diphosphate → Diphosphate + 1-(5-Phosphoribosyl)-ATP in the cytosol. ATP phosphoribosyltransferase (EC 2.4.2.17), encoded by WP_059103342.1.
- H2O + 1-(5-Phosphoribosyl)-ATP → H+ + Diphosphate + 1-(5-Phosphoribosyl)-AMP in the cytosol. Phosphoribosyl-ATP pyrophosphatase (EC 3.6.1.31), encoded by WP_059103336.1.